D-alanine biosynthesis in Hymenobacter wooponensis

Class: Amino-acid biosynthesis. Proteins placed by automatic annotation (unreviewed entries).

Sub-pathway: D-alanine from L-alanine
Step 1 of 1: alanine racemase (EC 5.1.1.1). Genes: EU557_19705 (A0A4Z0MGJ3)
  L-alanine = D-alanine [RHEA:20249]
